Gene list: MIRBASE_MIR8732
Species: Gossypium raimondii
Database: PlantGSEA
Description: Predicted targets of miR8732

Genes (45):
- Gorai.004G103700
- Gorai.010G200100
- Gorai.005G080000
- Gorai.012G118500
- Gorai.007G124600
- Gorai.001G006600
- Gorai.001G262400
- Gorai.010G172900
- Gorai.013G248300
- Gorai.003G015200
- Gorai.007G141400
- Gorai.005G221200
- Gorai.005G230500
- Gorai.006G244800
- Gorai.009G031600
- Gorai.004G268800
- Gorai.002G045800
- Gorai.008G198800
- Gorai.008G166600
- Gorai.009G430000
- Gorai.003G184200
- Gorai.002G263300
- Gorai.008G031500
- Gorai.010G010700
- Gorai.007G367100
- Gorai.002G010100
- Gorai.008G130500
- Gorai.013G251200
- Gorai.002G008600
- Gorai.008G098900
- Gorai.002G005000
- Gorai.005G246600
- Gorai.008G185400
- Gorai.005G031300
- Gorai.005G100000
- Gorai.011G002900
- Gorai.001G116100
- Gorai.002G245500
- Gorai.009G195200
- Gorai.011G167400
- Gorai.006G252500
- Gorai.001G020700
- Gorai.010G241300
- Gorai.006G025700
- Gorai.010G248600
